Thiamine diphosphate biosynthesis in Leptospira bandrabouensis

Class: Cofactor biosynthesis. Proteins placed by automatic annotation (unreviewed entries).

Sub-pathway: 4-methyl-5-(2-phosphoethyl)-thiazole from 5-(2-hydroxyethyl)-4-methylthiazole
Step 1 of 1: hydroxyethylthiazole kinase (EC 2.7.1.50). Genes: thiM (EHR08_07890, A0A6H3NS44)
  5-(2-hydroxyethyl)-4-methylthiazole + ATP = 4-methyl-5-(2-phosphooxyethyl)-thiazole + ADP + H(+) [RHEA:24212]

Sub-pathway: thiamine phosphate from 4-amino-2-methyl-5-diphosphomethylpyrimidine and 4-methyl-5-(2-phosphoethyl)-thiazole
Step 1 of 1: thiamine phosphate synthase (EC 2.5.1.3). Genes: thiE (EHR08_07885, A0A6H3NZW3)
  2-(2-carboxy-4-methylthiazol-5-yl)ethyl phosphate + 4-amino-2-methyl-5-(diphosphooxymethyl)pyrimidine + 2 H(+) = thiamine phosphate + CO2 + diphosphate [RHEA:47848]
  2-[(2R,5Z)-2-carboxy-4-methylthiazol-5(2H)-ylidene]ethyl phosphate + 4-amino-2-methyl-5-(diphosphooxymethyl)pyrimidine + 2 H(+) = thiamine phosphate + CO2 + diphosphate [RHEA:47844]
  4-methyl-5-(2-phosphooxyethyl)-thiazole + 4-amino-2-methyl-5-(diphosphooxymethyl)pyrimidine + H(+) = thiamine phosphate + diphosphate [RHEA:22328]

Sub-pathway: thiamine diphosphate from thiamine phosphate
Step 1 of 1: thiamine-phosphate kinase (EC 2.7.4.16). Genes: thiL (EHR08_16115, A0A6H3NRL1)
  thiamine phosphate + ATP = thiamine diphosphate + ADP [RHEA:15913]

Not placed at a step:
Member: phosphomethylpyrimidine synthase (EC 4.1.99.17). Genes: thiC (EHR08_09995, A0A6H3P2C3)
  5-amino-1-(5-phospho-beta-D-ribosyl)imidazole + S-adenosyl-L-methionine = 4-amino-2-methyl-5-(phosphooxymethyl)pyrimidine + CO + 5'-deoxyadenosine + formate + L-methionine + 3 H(+) [RHEA:24840]
